One subsystem of Photobacterium_phosphoreum_MAG_01_testmultiplegenomes (TheMEMOLab/SalmonMicrobialGenomeAtlas_SMGA), a genome-scale metabolic model of Photobacterium phosphoreum: 31 reactions and 21 genes.
The model file names no subsystems; reactions are grouped by the subsystem or pathway that their identifiers have in BiGG, VMH, KEGG or MetaCyc, so a group may be only a fragment of its pathway.

1. ATP 2 deoxy 5 hydroxymethylcytidine 5 diphosphate phosphotransferase, EC 2.7.4.6
   ATP + 2do5hmc5dp => ADP + 2do5hmc5tp  (cytosol)
   Genes: Photobacterium_phosphoreum_MAG_01__testmultiplegenomes.RAST.CDS.38

2. ATP UDP phosphotransferase, EC 2.7.4.6
   ATP + UDP <=> ADP + UTP  (cytosol)
   Genes: Photobacterium_phosphoreum_MAG_01__testmultiplegenomes.RAST.CDS.38

3. UTP ammonia ligase ADP forming, EC 6.3.4.2
   ATP + Ammonium + UTP => 2 H+ + ADP + Phosphate + CTP  (cytosol)
   Genes: Photobacterium_phosphoreum_MAG_01__testmultiplegenomes.RAST.CDS.367

4. CTP diphosphohydrolase diphosphate forming, EC 3.6.1.-, 3.6.1.65, 3.6.1.8
   H2O + CTP => 2 H+ + Diphosphate + CMP  (cytosol)
   Genes: Photobacterium_phosphoreum_MAG_01__testmultiplegenomes.RAST.CDS.366

5. ATP CDP phosphotransferase, EC 2.7.4.6
   ATP + CDP <=> ADP + CTP  (cytosol)
   Genes: Photobacterium_phosphoreum_MAG_01__testmultiplegenomes.RAST.CDS.38

6. UTP L glutamine amido ligase ADP forming, EC 6.3.4.2
   ATP + H2O + L-Glutamine + UTP => 2 H+ + ADP + Phosphate + L-Glutamate + CTP  (cytosol)
   Genes: Photobacterium_phosphoreum_MAG_01__testmultiplegenomes.RAST.CDS.367

7. Uridine triphosphate pyrophosphohydrolase, EC 3.6.1.19, 3.6.1.8
   H2O + UTP => 2 H+ + Diphosphate + UMP  (cytosol)
   Genes: Photobacterium_phosphoreum_MAG_01__testmultiplegenomes.RAST.CDS.366

8. ATP UMP phosphotransferase, EC 2.7.4.14, 2.7.4.22, 2.7.4.4
   ATP + H+ + UMP <=> ADP + UDP  (cytosol)
   Genes: Photobacterium_phosphoreum_MAG_01__testmultiplegenomes.RAST.CDS.520

9. Uridine 5 monophosphate phosphohydrolase, EC 3.1.3.5
   H2O + UMP => Phosphate + Uridine  (cytosol)
   Genes: (Photobacterium_phosphoreum_MAG_01__testmultiplegenomes.RAST.CDS.373 or Photobacterium_phosphoreum_MAG_01__testmultiplegenomes.RAST.CDS.69 or Photobacterium_phosphoreum_MAG_01__testmultiplegenomes.RAST.CDS.808) or Photobacterium_phosphoreum_MAG_01__testmultiplegenomes.RAST.CDS.250 or Photobacterium_phosphoreum_MAG_01__testmultiplegenomes.RAST.CDS.373

10. UDP glucose glucophosphohydrolase, EC 3.6.1.45, 3.6.1.8, 3.6.1.9
   H2O + UDPglucose => 2 H+ + UMP + D-Glucose 1-phosphate  (cytosol)
   Genes: Photobacterium_phosphoreum_MAG_01__testmultiplegenomes.RAST.CDS.250

11. Cytidine 5 monophosphate phosphoribohydrolase, EC 3.2.2.10
   H2O + CMP <=> Alpha-D-Ribose 5-phosphate + Cytosine  (cytosol)
   Genes: Photobacterium_phosphoreum_MAG_01__testmultiplegenomes.RAST.CDS.502

12. Cytidine 5 monophosphate phosphohydrolase, EC 3.1.3.5, 3.1.3.91
   H2O + CMP => Phosphate + Cytidine  (cytosol)
   Genes: (Photobacterium_phosphoreum_MAG_01__testmultiplegenomes.RAST.CDS.373 or Photobacterium_phosphoreum_MAG_01__testmultiplegenomes.RAST.CDS.69 or Photobacterium_phosphoreum_MAG_01__testmultiplegenomes.RAST.CDS.808) or Photobacterium_phosphoreum_MAG_01__testmultiplegenomes.RAST.CDS.250 or Photobacterium_phosphoreum_MAG_01__testmultiplegenomes.RAST.CDS.373

13. ATP CMP phosphotransferase, EC 2.7.4.14, 2.7.4.25
   ATP + H+ + CMP => ADP + CDP  (cytosol)
   Genes: unknown gene

14. hydrogen carbonate L glutamine amido ligase ADP forming carbamate phosphorylating, EC 6.3.5.5
   2 ATP + H2O + L-Glutamine + Bicarbonate => 2 H+ + 2 ADP + Phosphate + L-Glutamate + Carbamoyl phosphate  (cytosol)
   Genes: Photobacterium_phosphoreum_MAG_01__testmultiplegenomes.RAST.CDS.1271 and Photobacterium_phosphoreum_MAG_01__testmultiplegenomes.RAST.CDS.1272

15. carbamoyl phosphate L aspartate carbamoyltransferase, EC 2.1.3.2
   Carbamoyl phosphate + L-Aspartate => H+ + Phosphate + N-Carbamoyl-L-aspartate  (cytosol)
   Genes: Photobacterium_phosphoreum_MAG_01__testmultiplegenomes.RAST.CDS.1053 or Photobacterium_phosphoreum_MAG_01__testmultiplegenomes.RAST.CDS.1054

16. Orotidine 5 phosphate diphosphate phospho alpha D ribosyl transferase, EC 2.4.2.10
   5-Phospho-alpha-D-ribose 1-diphosphate + Orotate => H+ + Diphosphate + Orotidine 5'-phosphate  (cytosol)
   Genes: Photobacterium_phosphoreum_MAG_01__testmultiplegenomes.RAST.CDS.135

17. ATP dTDP phosphotransferase, EC 2.7.4.6
   ATP + DTDP <=> ADP + DTTP  (cytosol)
   Genes: Photobacterium_phosphoreum_MAG_01__testmultiplegenomes.RAST.CDS.38

18. ATP dUDP phosphotransferase, EC 2.7.4.6
   ATP + DUDP <=> ADP + DUTP  (cytosol)
   Genes: Photobacterium_phosphoreum_MAG_01__testmultiplegenomes.RAST.CDS.38

19. dUTP nucleotidohydrolase, EC 3.6.1.19, 3.6.1.23
   H2O + DUTP => 2 H+ + Diphosphate + DUMP  (cytosol)
   Genes: Photobacterium_phosphoreum_MAG_01__testmultiplegenomes.RAST.CDS.137

20. 5 10 Methylenetetrahydrofolate dUMP C methyltransferase, EC 2.1.1.45
   5,10-Methylenetetrahydrofolate + DUMP => 7,8-Dihydrofolate + DTMP  (cytosol)
   Genes: Photobacterium_phosphoreum_MAG_01__testmultiplegenomes.RAST.CDS.1255

21. Thymidylate 5 phosphohydrolase, EC 3.1.3.35, 3.1.3.5
   H2O + DTMP => Phosphate + Thymidine  (cytosol)
   Genes: (Photobacterium_phosphoreum_MAG_01__testmultiplegenomes.RAST.CDS.808 or Photobacterium_phosphoreum_MAG_01__testmultiplegenomes.RAST.CDS.69 or Photobacterium_phosphoreum_MAG_01__testmultiplegenomes.RAST.CDS.373) or Photobacterium_phosphoreum_MAG_01__testmultiplegenomes.RAST.CDS.250 or Photobacterium_phosphoreum_MAG_01__testmultiplegenomes.RAST.CDS.373

22. thymidine phosphate deoxy alpha D ribosyltransferase, EC 2.4.2.2, 2.4.2.4
   Phosphate + Thymidine <=> Thymine + 2-Deoxy-D-ribose 1-phosphate  (cytosol)
   Genes: Photobacterium_phosphoreum_MAG_01__testmultiplegenomes.RAST.CDS.680

23. deoxyuridine orthophosphate 2 deoxy D ribosyltransferase, EC 2.4.2.1, 2.4.2.23, 2.4.2.3
   Phosphate + Deoxyuridine <=> Uracil + 2-Deoxy-D-ribose 1-phosphate  (cytosol)
   Genes: Photobacterium_phosphoreum_MAG_01__testmultiplegenomes.RAST.CDS.1188 or Photobacterium_phosphoreum_MAG_01__testmultiplegenomes.RAST.CDS.678

24. UMP diphosphate phospho alpha D ribosyltransferase, EC 2.4.2.9
   5-Phospho-alpha-D-ribose 1-diphosphate + Uracil => H+ + Diphosphate + UMP  (cytosol)
   Genes: Photobacterium_phosphoreum_MAG_01__testmultiplegenomes.RAST.CDS.642

25. 2 Deoxyuridine 5 monophosphate phosphohydrolase, EC 3.1.3.5
   H2O + DUMP => Phosphate + Deoxyuridine  (cytosol)
   Genes: Photobacterium_phosphoreum_MAG_01__testmultiplegenomes.RAST.CDS.373 or Photobacterium_phosphoreum_MAG_01__testmultiplegenomes.RAST.CDS.373 or Photobacterium_phosphoreum_MAG_01__testmultiplegenomes.RAST.CDS.250 or (Photobacterium_phosphoreum_MAG_01__testmultiplegenomes.RAST.CDS.808 or Photobacterium_phosphoreum_MAG_01__testmultiplegenomes.RAST.CDS.69 or Photobacterium_phosphoreum_MAG_01__testmultiplegenomes.RAST.CDS.373)

26. 2 3 Cyclic UMP 3 nucleotidohydrolase, EC 3.1.4.16
   H2O + 2',3'-Cyclic UMP => H+ + 3 UMP  (cytosol)
   Genes: Photobacterium_phosphoreum_MAG_01__testmultiplegenomes.RAST.CDS.271

27. 2 3 Cyclic CMP 3 nucleotidohydrolase, EC 3.1.4.16
   H2O + 2',3'-Cyclic CMP => H+ + 3 CMP  (cytosol)
   Genes: Photobacterium_phosphoreum_MAG_01__testmultiplegenomes.RAST.CDS.271

28. 2 Deoxycytidine 5 monophosphate phosphohydrolase, EC 3.1.3.-, 3.1.3.5
   H2O + DCMP => Phosphate + Deoxycytidine  (cytosol)
   Genes: Photobacterium_phosphoreum_MAG_01__testmultiplegenomes.RAST.CDS.373 or Photobacterium_phosphoreum_MAG_01__testmultiplegenomes.RAST.CDS.250 or (Photobacterium_phosphoreum_MAG_01__testmultiplegenomes.RAST.CDS.373 or Photobacterium_phosphoreum_MAG_01__testmultiplegenomes.RAST.CDS.808 or Photobacterium_phosphoreum_MAG_01__testmultiplegenomes.RAST.CDS.69)

29. ATP deoxycitidine 5 phosphotransferase, EC 2.7.1.145, 2.7.1.74
   ATP + Deoxycytidine => H+ + ADP + DCMP  (cytosol)
   Genes: unknown gene

30. ATP dCMP phosphotransferase, EC 2.7.4.14, 2.7.4.25
   ATP + H+ + DCMP => ADP + DCDP  (cytosol)
   Genes: unknown gene

31. ATP dCDP phosphotransferase, EC 2.7.4.6
   ATP + DCDP <=> ADP + DCTP  (cytosol)
   Genes: Photobacterium_phosphoreum_MAG_01__testmultiplegenomes.RAST.CDS.38

Genes: Photobacterium_phosphoreum_MAG_01__testmultiplegenomes.RAST.CDS.38, Photobacterium_phosphoreum_MAG_01__testmultiplegenomes.RAST.CDS.520, Photobacterium_phosphoreum_MAG_01__testmultiplegenomes.RAST.CDS.250, Photobacterium_phosphoreum_MAG_01__testmultiplegenomes.RAST.CDS.502, Photobacterium_phosphoreum_MAG_01__testmultiplegenomes.RAST.CDS.373, Photobacterium_phosphoreum_MAG_01__testmultiplegenomes.RAST.CDS.69, Photobacterium_phosphoreum_MAG_01__testmultiplegenomes.RAST.CDS.808, Photobacterium_phosphoreum_MAG_01__testmultiplegenomes.RAST.CDS.366, Photobacterium_phosphoreum_MAG_01__testmultiplegenomes.RAST.CDS.367, Photobacterium_phosphoreum_MAG_01__testmultiplegenomes.RAST.CDS.1271, Photobacterium_phosphoreum_MAG_01__testmultiplegenomes.RAST.CDS.1272, Photobacterium_phosphoreum_MAG_01__testmultiplegenomes.RAST.CDS.642, Photobacterium_phosphoreum_MAG_01__testmultiplegenomes.RAST.CDS.1053, Photobacterium_phosphoreum_MAG_01__testmultiplegenomes.RAST.CDS.1054, Photobacterium_phosphoreum_MAG_01__testmultiplegenomes.RAST.CDS.680, Photobacterium_phosphoreum_MAG_01__testmultiplegenomes.RAST.CDS.135, Photobacterium_phosphoreum_MAG_01__testmultiplegenomes.RAST.CDS.137, Photobacterium_phosphoreum_MAG_01__testmultiplegenomes.RAST.CDS.1255, Photobacterium_phosphoreum_MAG_01__testmultiplegenomes.RAST.CDS.1188, Photobacterium_phosphoreum_MAG_01__testmultiplegenomes.RAST.CDS.678, Photobacterium_phosphoreum_MAG_01__testmultiplegenomes.RAST.CDS.271

Subsystem: Pyrimidine metabolism